Porphyrin metabolism - Geothrix oryzae
KEGG pathway gex00860
Organism: Geothrix oryzae (Prokaryotes > Bacteria > Acidobacteriota > Geothrix)
Projected from a reference pathway through KEGG orthologs, so not all of it need apply to this organism.
Only part of this genome's gene assignments is listed here.
Class: Metabolism > Metabolism of cofactors and vitamins

Porphyrins are a group of chemical compounds with the backbone ring structure consisting of four linked pyrrole units. Metal complexes of porphyrins, as well as those of corrinoids with the one-carbon shorter ring structure, play important biological roles. They include iron-containing heme, magnesium-containing chlorophyll, nickel-containing coenzyme F430 and cobalt-containing cobamide (such as vitamin B12 coenzyme) as shown in this map.

## Heme biosynthesis, plants and bacteria, glutamate => heme (module M00121, partly present)
1) L-Glutamate => L-Glutamyl-tRNA(Glu). tRNA(Glu) + L-Glutamate + ATP <=> L-Glutamyl-tRNA(Glu) + Diphosphate + AMP (R05578, EC 6.1.1.17). Catalysed by glutamyl-tRNA synthetase: gltX (GETHOR_04510).
2) L-Glutamyl-tRNA(Glu) => (S)-4-Amino-5-oxopentanoate. L-Glutamyl-tRNA(Glu) + NADPH + H+ <=> (S)-4-Amino-5-oxopentanoate + tRNA(Glu) + NADP+ (R04109, EC 1.2.1.70). Catalysed by glutamyl-tRNA reductase: GETHOR_16750.
3) (S)-4-Amino-5-oxopentanoate => 5-Aminolevulinate. 5-Aminolevulinate <=> (S)-4-Amino-5-oxopentanoate (R02272, EC 5.4.3.8). Catalysed by glutamate-1-semialdehyde 2,1-aminomutase: hemL (GETHOR_16710).
4) 5-Aminolevulinate => Porphobilinogen. 2 5-Aminolevulinate <=> Porphobilinogen + 2 H2O (R00036, EC 4.2.1.24). Catalysed by porphobilinogen synthase: GETHOR_16720.
5) Porphobilinogen => Hydroxymethylbilane. 4 Porphobilinogen + H2O <=> Hydroxymethylbilane + 4 Ammonia (R00084, EC 2.5.1.61). Catalysed by hydroxymethylbilane synthase: hemC (GETHOR_16740).
6) Hydroxymethylbilane => Uroporphyrinogen III. Reaction R03165.
7) Uroporphyrinogen III => Coproporphyrinogen III. Uroporphyrinogen III <=> Coproporphyrinogen III + 4 CO2 (R03197, EC 4.1.1.37). Catalysed by uroporphyrinogen decarboxylase: hemE (GETHOR_16700).
8) Coproporphyrinogen III => Protoporphyrinogen IX. Coproporphyrinogen III + 2 S-Adenosyl-L-methionine <=> Protoporphyrinogen IX + 2 CO2 + 2 L-Methionine + 2 5'-Deoxyadenosine (R06895, EC 1.3.98.3). Catalysed by oxygen-independent coproporphyrinogen III oxidase: hemN_2 (GETHOR_16690).
9) Protoporphyrinogen IX => Protoporphyrin. Protoporphyrinogen IX + 3 Oxygen <=> Protoporphyrin + 3 Hydrogen peroxide (R03222, EC 1.3.3.4). Catalysed by protoporphyrinogen/coproporphyrinogen III oxidase: GETHOR_05280, hemG (GETHOR_13990).
10) Protoporphyrin => Heme. Protoporphyrin + Fe2+ <=> Heme + 2 H+ (R00310, EC 4.98.1.1). Catalysed by protoporphyrin/coproporphyrin ferrochelatase: hemH (GETHOR_13980).

## Heme biosynthesis, bacteria, glutamyl-tRNA => coproporphyrin III => heme (module M00926, partly present)
1) L-Glutamyl-tRNA(Glu) => (S)-4-Amino-5-oxopentanoate. Reaction R04109 (GETHOR_16750), as in step 2 of module M00121.
2) (S)-4-Amino-5-oxopentanoate => 5-Aminolevulinate. Reaction R02272 (hemL), as in step 3 of module M00121.
3) 5-Aminolevulinate => Porphobilinogen. Reaction R00036 (GETHOR_16720), as in step 4 of module M00121.
4) Porphobilinogen => Hydroxymethylbilane. Reaction R00084 (hemC), as in step 5 of module M00121.
5) Hydroxymethylbilane => Uroporphyrinogen III. Reaction R03165.
6) Uroporphyrinogen III => Coproporphyrinogen III. Reaction R03197 (hemE), as in step 7 of module M00121.
7) Coproporphyrinogen III => Coproporphyrin III. Coproporphyrinogen III + 3 Oxygen <=> Coproporphyrin III + 3 Hydrogen peroxide (R04178, EC 1.3.3.15). Catalysed by protoporphyrinogen/coproporphyrinogen III oxidase: GETHOR_05280, hemG.
8) Coproporphyrin III => Fe-coproporphyrin III. Fe-coproporphyrin III + 2 H+ <=> Coproporphyrin III + Fe2+ (R11329, EC 4.99.1.9). Catalysed by protoporphyrin/coproporphyrin ferrochelatase: hemH.
9) Fe-coproporphyrin III => Heme. Reaction R11522.

## Further reactions
* Cob(II)yrinate a,c diamide => Adenosyl cobyrinate a,c diamide. 2 ATP + 2 Cob(II)yrinate a,c diamide + [Reduced NADPH---hemoprotein reductase] <=> 2 Triphosphate + 2 Adenosyl cobyrinate a,c diamide + [Oxidized NADPH---hemoprotein reductase] (R12184, EC 2.5.1.17). Catalysed by cob(I)alamin adenosyltransferase: GETHOR_01740.
* Cob(I)yrinate a,c diamide => Adenosyl cobyrinate a,c diamide. Cob(I)yrinate a,c diamide + ATP <=> Adenosyl cobyrinate a,c diamide + Triphosphate (R05220, EC 2.5.1.17). Catalysed by cob(I)alamin adenosyltransferase: GETHOR_01740.
* Uroporphyrinogen I => Coproporphyrinogen I. Uroporphyrinogen I <=> Coproporphyrinogen I + 4 CO2 (R04972, EC 4.1.1.37). Catalysed by uroporphyrinogen decarboxylase: hemE.
* Fe2+ => Fe3+. Oxygen + 4 Fe2+ + 4 H+ <=> 4 Fe3+ + 2 H2O (R00078, EC 1.16.3.1). Catalysed by bacterioferritin: bfr (GETHOR_02280).
* Heme => Heme O. Heme + H2O + trans,trans-Farnesyl diphosphate <=> Heme O + Diphosphate (R07411, EC 2.5.1.141). Catalysed by heme o synthase: ctaB (GETHOR_25320).
* Heme => Biliverdin-IX-delta + Fe2+. Heme + 3 Reduced acceptor + 3 Oxygen <=> Biliverdin-IX-delta + CO + Fe2+ + 3 Acceptor + 3 H2O (R11816, EC 1.14.99.58). Catalysed by heme oxygenase (biliverdin-IX-beta and delta-forming): GETHOR_26210.
* Heme => Biliverdin-IX-beta + Fe2+. Heme + 3 Reduced acceptor + 3 Oxygen <=> Biliverdin-IX-beta + CO + Fe2+ + 3 Acceptor + 3 H2O (R11817, EC 1.14.99.58). Catalysed by heme oxygenase (biliverdin-IX-beta and delta-forming): GETHOR_26210.
* Cob(I)alamin => Cobamide coenzyme. ATP + Cob(I)alamin <=> Triphosphate + Cobamide coenzyme (R01492, EC 2.5.1.17). Catalysed by cob(I)alamin adenosyltransferase: GETHOR_01740.
* Cobinamide => Adenosyl cobinamide. ATP + Cobinamide <=> Triphosphate + Adenosyl cobinamide (R07268, EC 2.5.1.17). Catalysed by cob(I)alamin adenosyltransferase: GETHOR_01740.
